GA12 biosynthesis

Organism: Amaranthus hypochondriacus
Source: AhypochondriacusCyc enzyme list, placed on PMN pathways by enzyme name (computationally predicted pathway/genome database)

Identifier: PWY-5034
Synonyms: gibberellin A12 biosynthesis
Pathway class: Gibberellin and Gibberellin Precursor Biosynthesis
Part of: superpathway of gibberellin GA12 biosynthesis
Linked pathways: gibberellin A12 -> gibberellin biosynthesis I (non C-3, non C-13 hydroxylation) -> gibberellin biosynthesis II (early C-3 hydroxylation) -> gibberellin biosynthesis III (early C-13 hydroxylation); ent-kaurene -> ent-kaurene biosynthesis I
Evidence in the reference record: experimental
References: PMID 12805613

Summary (from the reference record of this pathway):
General information: The conversion of ent-kaurene into GA12 is the second step in the gibberellin biosynthesis pathway. In higher plants, this process occurs in the endoplasmic reticulum. This conversion requires six oxidation steps performed by two multifunctional enzymes: ent-kaurene oxidase, a membrane-associated cytochrome P450 monooxygenase and ent-kaurenoic acid oxidase another P450. The former catalyzes the sequential oxidation of the C-19 methyl group of ent-kaurene via the alcohol and the aldehyde to the carboxylic acid ent-kaurenoic acid; the latter catalyzes the triple oxidation of ent-kaurenoic acid first on C-7, then on C-6 (this step involves the contraction of ring B from six C atoms to five, thereby transforming the ent-kaurane carbon skeleton to the ent-gibberellane structure) and C-7 again to form GA12. GA12 is a branch point gibberellin in higher plants, further undergoing various oxidations and cyclizations to form the whole spectrum of gibberellins.

Steps:
1. H+ + ent-kaurene + dioxygen + NADPH => H2O + NADP+ + ent-kaurenol (EC 1.14.13.78; 1.14.13.78-RXN)
   enzyme: ent-kaur-16-ene oxidase, encoded by AH020238
2. ent-kaurenol + NADPH + H+ + dioxygen => ent-kaurenal + NADP+ + 2 H2O (EC 1.14.13.78; RXN-5242)
   enzyme: ent-kaurenol 19-dehydrogenase, encoded by AH020238
3. ent-kaurenal + NADPH + dioxygen => ent-kaur-16-en-19-oate + NADP+ + H2O (EC 1.14.13.78; RXN-7580)
   enzyme: ent-kaurenal 19-hydroxylase, encoded by AH020238
4. H+ + ent-kaur-16-en-19-oate + dioxygen + NADPH => ent-7α-hydroxykaur-16-en-19-oate + H2O + NADP+ (EC 1.14.13.79; 1.14.13.79-RXN)
   enzyme: ent-kaurenoate monooxygenase, encoded by AH001122, AH018364, AH018365, AH015757, AH007121, AH007116, AH007123, AH007126, AH007128, AH007122, AH007119, AH007125, AH007124, AH009311, AH007127, AH019861, AH019862, AH019820
5. ent-7α-hydroxykaur-16-en-19-oate + NADPH + H+ + dioxygen => gibberellin A12-aldehyde + NADP+ + 2 H2O (EC 1.14.13.79; RXN1F-160)
   no enzyme is linked to this step in the database
6. gibberellin A12-aldehyde + NADPH + dioxygen => gibberellin A12 + NADP+ + H2O (EC 1.14.13.79; RXN1F-161)
   enzyme: GA12-aldehyde monooxygenase, encoded by AH001122, AH018364, AH018365, AH015757, AH007121, AH007116, AH007123, AH007126, AH007128, AH007122, AH007119, AH007125, AH007124, AH009311, AH007127, AH019861, AH019862, AH019820

Genes (19): AH020238, AH001122, AH018364, AH018365, AH015757, AH007121, AH007116, AH007123, AH007126, AH007128, AH007122, AH007119, AH007125, AH007124, AH009311, AH007127, AH019861, AH019862, AH019820
